MapMan bin: Cell wall organisation
Species: Beta vulgaris subsp. vulgaris
Database: MapMan bin assignment (MapMan store resource 534)
Identifier: 21
Child terms with annotated genes: Cell wall organisation > cellulose (47); Cell wall organisation > Casparian strip formation (11); Cell wall organisation > hemicellulose (89); Cell wall organisation > pectin (154); Cell wall organisation > cell wall proteins (80); Cell wall organisation > cell wall hydroxycinnamic acids (4); Cell wall organisation > lignin (33); Cell wall organisation > callose (13); Cell wall organisation > sporopollenin (14); Cell wall organisation > cutin and suberin (48)

Cell wall organisation > cellulose (47):
bv1_007550_oeip, bv1_007930_awcw, bv1_010760_ucze, bv1_011870_rmyf, bv1_015740_ntcg, bv1_015870_ztgq, bv2_028010_uejs, bv2_028020_grdy, bv2_028030_oayt, bv2_029350_nihk, bv2_041870_xwki, bv2_042850_ghkr, bv2_047500_waqr, bv3_048070_tuux, bv3_061520_gzed, bv3_062220_etqx, bv3_062230_cnqt, bv3_062240_yeiw, bv4_073830_qhns, bv4_074500_xenn, bv4_074510_ggjx, bv4_090600_omxk, bv4_091890_tcer, bv4_096320_jesc, bv5_098520_iknp,
bv5_098890_tqes, bv5_104120_hxtn, bv5_112530_odzt, bv5_116100_sjxf, bv5_117010_kroa, bv5_123890_gazh, bv5_123900_rucq, bv6_132920_giwd, bv6_135570_gnnf, bv6_146130_ojqr, bv7_162510_qxny, bv7_163480_fgmh, bv7_165020_jcfo, bv7_180680_krdf, bv8_181090_yxcq, bv8_189890_nhiz, bv8_191460_hdar, bv9_203180_ajin, bv9_208050_zwcg, bv_000260_qxfh, bv_006490_cpjn, bv_008560_eksu

Cell wall organisation > Casparian strip formation (11):
bv3_061290_rupu, bv5_099740_zpio, bv5_108420_djtu, bv5_117470_npus, bv6_153570_iefn, bv7_158890_hpoq, bv7_174660_rwnk, bv8_198730_khqq, bv9_202710_keyx, bv9_207780_srxh, bv9_217070_oskk

Cell wall organisation > hemicellulose (89):
- bv6_142010_npsj
- bv5_102430_agyw
- bv1_004950_xgfh
- bv4_084800_jghg
- bv_003040_pjmh
- bv1_019260_ucnp
- bv_005330_mhmq
- bv9_205710_mgjh
- bv9_205660_jhqe
- bv6_146900_ffhr
- bv3_054580_wfcz
- bv8_186140_dinp
- bv1_010840_hqne
- bv_007630_cnyg
- bv9_211030_encd
- bv2_040610_xwtt
- bv7_164930_mjzc
- bv5_107120_uzef
- bv2_044660_iawq
- bv7_156760_yrry
- bv6_153310_kzwo
- bv5_102880_tigs
- bv4_086030_jdwg
- bv_012600_tjrk
- bv5_104290_usct
- bv5_114200_xhxr
- bv7_166580_udec
- bv5_099220_nkon
- bv6_155190_fiyh
- bv6_132980_satj
- bv4_093860_etgh
- bv1_009910_ioyn
- bv5_124840_icpz
- bv1_022640_xhqe
- bv_023970_mgjz
- bv1_021790_hdex
- bv7_178970_hwnc
- bv_002520_zotx
- bv4_086150_zify
- bv5_100860_dcci
- bv6_128220_hjig
- bv2_023600_mcpp
- bv9_223620_ptuy
- bv6_155630_dgxc
- bv1_007140_tqgy
- bv5_103310_zhsy
- bv4_081530_kikr
- bv6_137940_tchs
- bv2_044650_kyzn
- bv1_019250_gtuc
- bv7_177680_ufjh
- bv7_168770_skhg
- bv4_078170_gtcg
- bv2_032050_jons
- bv7_176250_tnsi
- bv7_164970_qzgk
- bv2_044640_aqez
- bv9_204890_oisa
- bv_008530_hmem
- bv6_146890_tznx
- bv6_149510_jsod
- bv7_160410_tdtd
- bv_009700_qpiw
- bv7_168230_qydw
- bv6_128320_apzd
- bv1_000480_iwzy
- bv6_148300_jcnc
- bv9_223630_mqzi
- bv1_014610_ygyy
- bv6_127330_nwyf
- bv1_009310_kodd
- bv3_068010_zent
- bv5_103300_dcsq
- bv4_088460_fmqs
- bv3_067490_krpr
- bv1_003460_pfda
- bv5_103290_mfcy
- bv7_174350_exki
- bv4_089900_rihr
- bv7_167490_then
- bv6_146910_twpd
- bv6_129180_hszz
- bv7_156510_kwjs
- bv4_081520_xada
- bv7_173740_ncfh
- bv8_185180_riri
- bv3_049840_pctd
- bv6_153460_kmjq
- bv3_065960_ffdt

Cell wall organisation > pectin (154):
bv7_167220_ooua, bv4_076030_ndcr, bv7_163030_mwgx, bv7_157490_pezz, bv7_159100_fnfn, bv4_078180_xgtz, bv_011580_qkzp, bv3_070520_rrgt, bv3_056470_akqt, bv8_191180_wpgm, bv1_009520_fpuu, bv8_191160_aguf, bv5_122660_aamd, bv3_051970_hyah, bv6_151900_jwoh, bv8_192490_aptk, bv1_006790_czai, bv1_006800_axyd, bv5_113610_cktf, bv2_047360_scgp, bv9_208080_hdnw, bv5_122510_xuyn, bv7_176940_irqf, bv7_157420_nccy, bv3_069740_pesm,
bv7_178850_ydce, bv9_214140_rzrm, bv_009310_oiam, bv8_190760_taam, bv7_163500_gfsp, bv3_056010_kkfz, bv3_055940_jqdy, bv7_161160_iofj, bv4_080390_ifhu, bv6_128620_usqp, bv3_070390_txop, bv5_126790_yejk, bv2_040390_fynm, bv6_148510_uguf, bv6_146990_iuqd, bv5_113090_feaz, bv6_129850_kmse, bv1_006620_hsjp, bv_001040_ftrj, bv8_190140_tmcn, bv3_049750_iwco, bv3_054280_hggn, bv5_105730_mpgs, bv8_190770_hutw, bv9_207690_djmi,
bv5_098360_owsf, bv3_047980_ftmn, bv8_197630_nuix, bv1_008980_shaj, bv4_079230_nedr, bv3_047970_syze, bv3_059990_txfh, bv6_144350_tscg, bv7_162760_yqia, bv5_123090_xpjz, bv2_029310_hkpo, bv2_032260_xhic, bv6_147440_tgxc, bv4_096760_ytah, bv1_018800_swdk, bv6_152900_aoak, bv1_006810_mswa, bv7_170620_kjzp, bv7_171900_afka, bv5_115140_ezoj, bv4_076050_fuqk, bv2_030650_eufh, bv5_098070_znsg, bv9_222470_pqri, bv7_163520_xfto,
bv1_018880_okrm, bv7_166420_kosx, bv5_121840_jrsc, bv3_055260_mdpj, bv6_155490_cimk, bv6_139960_dwyx, bv4_071550_uaya, bv8_196720_afpe, bv7_162770_pkeg, bv_006830_jtjn, bv1_020730_kkns, bv8_190250_nxyi, bv5_108510_yagc, bv6_148870_futo, bv9_223230_ziug, bv3_055920_xsqm, bv3_065740_zuhu, bv2_028590_ydxq, bv2_045350_thnd, bv6_129600_iugy, bv3_064070_yekq, bv1_018820_pnay, bv1_005010_qzjy, bv4_080400_hfce, bv5_122680_dsix,
bv4_093600_hgzp, bv8_189590_igsy, bv3_049770_iiws, bv6_153420_epxo, bv7_176740_serx, bv8_183130_gfdt, bv7_160830_yago, bv7_171650_znyz, bv3_056000_nmrx, bv_001920_eytm, bv1_005660_fmrp, bv_001910_khsw, bv4_090070_joou, bv5_116940_nytj, bv_001260_fiic, bv3_065730_tkwc, bv6_155410_icyz, bv9_214120_cfgz, bv_007030_wter, bv6_147010_ggjr, bv4_076060_thtr, bv6_136760_scht, bv9_217270_imao, bv2_040240_kjpn, bv1_005030_thpe,
bv_001930_cfux, bv1_005020_ykrn, bv_006470_zxwi, bv_006820_gseq, bv8_188780_qhoq, bv6_154550_fmzu, bv2_028230_aukd, bv8_191170_fzxr, bv6_132970_ycwx, bv5_098090_gous, bv6_134910_dfzi, bv_013320_idjp, bv1_000230_ykom, bv9_214130_dujh, bv1_001250_azqs, bv8_193620_qqxn, bv7_179150_aspd, bv2_030660_xein, bv4_092410_akat, bv3_053740_wtqc, bv3_069240_kufg, bv5_116130_fogg, bv5_121630_wrwg, bv4_096820_iheh, bv6_154540_uozn,
bv1_009530_rznm, bv8_185420_eend, bv1_003810_jaej, bv7_169120_jeep

Cell wall organisation > cell wall proteins (80):
bv1_019200_eqko, bv1_019720_npmu, bv2_024950_ujqs, bv2_030750_hhra, bv2_030960_kagn, bv2_034850_ufdh, bv2_034950_jxjw, bv2_038000_yirr, bv2_041690_josd, bv2_042540_wkwn, bv2_042550_uwnn, bv2_042560_jxah, bv3_051080_ruqg, bv3_052660_djiu, bv3_055640_pnsg, bv3_059710_nwtm, bv3_061230_fyjy, bv3_066960_ythe, bv3_068760_whox, bv3_070060_sozo, bv4_071330_pffg, bv4_073690_gzoz, bv4_073700_zcfz, bv4_084770_kgax, bv4_086360_cwcy,
bv4_086370_diso, bv4_086400_qomn, bv4_090450_cjic, bv4_096880_egdm, bv5_099480_gnes, bv5_101450_jeey, bv5_102380_otmn, bv5_105200_ntma, bv5_105210_jzts, bv5_108940_xiji, bv5_110180_yyjz, bv5_110860_trkf, bv5_113790_yuwn, bv5_114530_ydgy, bv5_115720_cxkf, bv5_119490_sxrk, bv5_119500_cuwt, bv5_119510_geht, bv5_125210_gkcy, bv5_126600_czrg, bv6_127670_ryze, bv6_136820_wrid, bv6_142880_sftg, bv6_153620_koaq, bv6_154980_srnw,
bv7_162300_fpyr, bv7_163370_youy, bv7_171400_fise, bv7_171740_dofm, bv7_173770_onmk, bv7_173930_nmpy, bv7_177010_rwxo, bv7_177540_emkr, bv7_179230_mzxy, bv7_180080_eahy, bv8_187880_ztwo, bv8_190310_kiig, bv8_194900_xgyg, bv8_196020_xzwq, bv9_205150_orwq, bv9_206520_irex, bv9_206880_rowz, bv9_207990_ogis, bv9_209410_cyzr, bv9_212020_ndez, bv9_212960_xmys, bv9_212970_osau, bv9_212980_yugq, bv9_212990_hwxq, bv9_213000_jiaf,
bv9_213010_jdsy, bv9_215900_jwjj, bv9_218430_rqte, bv_002730_iscq, bv_005440_mdgf

Cell wall organisation > cell wall hydroxycinnamic acids (4):
bv8_195850_giqy, bv8_195860_yiyp, bv8_195870_rfyd, bv9_223770_airj

Cell wall organisation > lignin (33):
- bv1_006770_zgoh
- bv1_020220_oaat
- bv2_024280_wnha
- bv2_025130_wmsc
- bv2_025150_enod
- bv2_029570_ksxo
- bv2_030450_ocqz
- bv2_042320_hmfn
- bv2_044240_fymw
- bv3_050950_psgw
- bv3_066760_zsrp
- bv4_087470_ujnh
- bv4_087480_atoz
- bv5_099490_tmeo
- bv6_129430_jcsf
- bv6_129440_tkyy
- bv6_129450_qwsu
- bv6_129460_kfnd
- bv6_129470_ckex
- bv6_150930_istk
- bv7_160170_gcup
- bv7_172690_hhux
- bv7_173520_fwzk
- bv7_173530_pcdi
- bv8_198620_mxzc
- bv8_200320_sogi
- bv9_203660_eijp
- bv9_216210_yetr
- bv9_223090_jjqj
- bv9_223800_wcua
- bv_004760_funr
- bv_004790_dsst
- bv_034380_izxs

Cell wall organisation > callose (13):
- bv8_183180_yxku
- bv8_185980_mouo
- bv2_039230_nkrk
- bv_008460_fsfr
- bv6_132520_sgdo
- bv6_144440_pxzf
- bv9_204040_uouf
- bv_011730_nkju
- bv5_104240_omew
- bv4_094050_xguk
- bv4_071620_xfki
- bv4_071160_zaau
- bv4_071610_izdf

Cell wall organisation > sporopollenin (14):
- bv9_216040_qsqs
- bv2_045560_qnua
- bv3_064390_dnng
- bv7_157340_zafj
- bv1_002950_dxwu
- bv9_214770_yxcg
- bv6_150680_zizo
- bv4_077930_gwnd
- bv6_153550_ggso
- bv2_036080_gyfp
- bv5_112630_icmt
- bv4_090810_wpsj
- bv6_141920_ttsr
- bv1_018270_qrat

Cell wall organisation > cutin and suberin (48):
- bv2_043550_pccg
- bv3_067130_sfug
- bv1_004500_ieec
- bv2_030370_nmyr
- bv7_171690_cokm
- bv4_076010_mygc
- bv6_136260_wrxd
- bv9_202950_rner
- bv4_073090_fahs
- bv6_131050_gmur
- bv6_150720_dfaj
- bv7_170720_nsxi
- bv2_025190_fddj
- bv5_101390_jwya
- bv7_170710_qnds
- bv8_188940_zzzp
- bv1_017110_ruxu
- bv8_200360_gpti
- bv7_166540_ocph
- bv3_051170_zqfa
- bv8_195550_zfgu
- bv8_190320_dcea
- bv1_004480_nwto
- bv6_149910_mfat
- bv8_189780_acsy
- bv1_002520_txed
- bv9_219670_amqj
- bv5_100400_tanu
- bv1_003080_pqkd
- bv3_052050_gemd
- bv6_129510_aohe
- bv4_077280_hzzr
- bv7_176320_ecaz
- bv5_104060_xnon
- bv1_003070_ptoi
- bv8_192120_gcrt
- bv7_172510_cauo
- bv_003520_qcgx
- bv4_094900_wsip
- bv5_125280_gkqj
- bv7_167560_ymgq
- bv1_017100_ksmd
- bv3_067120_ocix
- bv3_053700_guto
- bv7_163570_yozr
- bv5_101370_txyg
- bv5_112740_owis
- bv8_194420_hkxp
